A KEGG organism pathway
Organism: Stanieria cyanosphaera (Prokaryotes > Bacteria > Cyanobacteriota > Stanieria)
Projected from a reference pathway through KEGG orthologs, so not all of it need apply to this organism.

[Reactions]
* (Z)-But-2-ene-1,2,3-tricarboxylate <=> (2S,3R)-3-Hydroxybutane-1,2,3-tricarboxylate. (2S,3R)-3-Hydroxybutane-1,2,3-tricarboxylate <=> (Z)-But-2-ene-1,2,3-tricarboxylate + H2O (R04425, EC 4.2.1.99). Catalysed by aconitate hydratase 2 / 2-methylisocitrate dehydratase: Sta7437_2836.
* Propanoyl-CoA <=> Propionyladenylate. Propionyladenylate + CoA <=> AMP + Propanoyl-CoA (R00926, EC 6.2.1.1). Catalysed by acetyl-CoA synthetase: Sta7437_2885, Sta7437_4258.
* Propionyladenylate <=> Propanoate. ATP + Propanoate <=> Diphosphate + Propionyladenylate (R01354, EC 6.2.1.1). Catalysed by acetyl-CoA synthetase: Sta7437_2885, Sta7437_4258.
* 2-Oxobutanoate <=> Propanoyl-CoA. 2-Oxobutanoate + CoA <=> Propanoyl-CoA + Formate (R06987, EC 2.3.1.54). Catalysed by formate C-acetyltransferase: Sta7437_0369.
* Thiamin diphosphate + 2-Oxobutanoate => 2-(alpha-Hydroxypropyl)thiamine diphosphate. 2-Oxobutanoate + Thiamin diphosphate <=> 2-(alpha-Hydroxypropyl)thiamine diphosphate + CO2 (R10996, EC 1.2.4.4). Catalysed by 2-oxoisovalerate dehydrogenase E1 component: Sta7437_0421.
* 2-(alpha-Hydroxypropyl)thiamine diphosphate + Enzyme N6-(lipoyl)lysine <=> Enzyme N6-(S-propyldihydrolipoyl)lysine + Thiamin diphosphate (R10997, EC 1.2.4.4). Catalysed by 2-oxoisovalerate dehydrogenase E1 component: Sta7437_0421.
* Enzyme N6-(dihydrolipoyl)lysine => Enzyme N6-(lipoyl)lysine. Enzyme N6-(dihydrolipoyl)lysine + NAD+ <=> Enzyme N6-(lipoyl)lysine + NADH + H+ (R07618, EC 1.8.1.4). Catalysed by dihydrolipoyl dehydrogenase: Sta7437_3917.
* Propanoate <=> Propanoyl phosphate. ATP + Propanoate <=> ADP + Propanoyl phosphate (R01353, EC 2.7.2.1). Catalysed by acetate kinase: Sta7437_0930.
* Acetyl-CoA => Malonyl-CoA. ATP + Acetyl-CoA + HCO3- <=> ADP + Orthophosphate + Malonyl-CoA (R00742, EC 6.4.1.2). Catalysed by acetyl-CoA carboxylase, biotin carboxylase subunit: Sta7437_3348; acetyl-CoA carboxylase carboxyl transferase subunit alpha: Sta7437_3745; acetyl-CoA carboxylase carboxyl transferase subunit beta: Sta7437_4328; acetyl-CoA carboxylase biotin carboxyl carrier protein: Sta7437_4150.
* Succinate <=> Succinyl-CoA. ATP + Succinate + CoA <=> ADP + Orthophosphate + Succinyl-CoA (R00405, EC 6.2.1.5). Catalysed by succinyl-CoA synthetase alpha subunit: Sta7437_3009; succinyl-CoA synthetase beta subunit: Sta7437_3008.
* 2-Hydroxybutanoic acid <=> 2-Oxobutanoate. 2-Hydroxybutanoic acid + NAD+ <=> 2-Oxobutanoate + NADH + H+ (R01000, EC 1.1.1.27). Catalysed by L-lactate dehydrogenase: Sta7437_4658.

Name of this pathway: Propanoate metabolism - Stanieria cyanosphaera
KEGG pathway scs00640
Class: Metabolism > Carbohydrate metabolism
